Transport, extracellular in Bacillus tuaregi Marseille P2489
Subsystem of EMBL GEMs Bacillus tuaregi Marseille P2489, a genome-scale metabolic model of Bacillus tuaregi Marseille P2489. It holds 42 reactions and 44 genes.
The model file names no subsystems; reactions are grouped by the subsystem or pathway that their identifiers have in BiGG, VMH, KEGG or MetaCyc, so a group may be only a fragment of its pathway.

1. 4 aminobutyrate reversible transport in via proton symport (ABUTt2r)
   4-Aminobutanoate [extracellular space] + H+ [extracellular space] ⇌ 4-Aminobutanoate [cytosol] + H+ [cytosol]
   Genes: WP_071393952.1

2. Acetaldehyde reversible transport (ACALDt)
   Acetaldehyde [extracellular space] ⇌ Acetaldehyde [cytosol]
   Genes: none (spontaneous)

3. N-acetylneuraminate proton symport (ACNAMt2)
   N-Acetylneuraminate [extracellular space] + H+ [extracellular space] → N-Acetylneuraminate [cytosol] + H+ [cytosol]
   Genes: WP_071396248.1

4. 2 oxoglutarate reversible transport via symport (AKGt2r)
   2-Oxoglutarate [extracellular space] + H+ [extracellular space] ⇌ 2-Oxoglutarate [cytosol] + H+ [cytosol]
   Genes: WP_071393383.1

5. L alanine reversible transport via proton symport (ALAt2r)
   L-Alanine [extracellular space] + H+ [extracellular space] ⇌ L-Alanine [cytosol] + H+ [cytosol]
   Genes: WP_071396185.1 or WP_071396281.1

6. Alanine-Sodium symporter (ALAt4)
   L-Alanine [extracellular space] + Sodium [extracellular space] → L-Alanine [cytosol] + Sodium [cytosol]
   Genes: WP_071396185.1

7. L arganine reversible transport via proton symport (ARGt2r)
   L-Arginine [extracellular space] + H+ [extracellular space] → L-Arginine [cytosol] + H+ [cytosol]
   Genes: WP_071394589.1 or WP_084786687.1

8. Lysine/Cadaverine antiporter (CADVt)
   1,5-Diaminopentane [cytosol] + H+ [extracellular space] + L-Lysine [extracellular space] → H+ [cytosol] + L-Lysine [cytosol] + 1,5-Diaminopentane [extracellular space]

9. Choline transport via proton symport (CHLt2)
   Choline [extracellular space] + H+ [extracellular space] ⇌ Choline [cytosol] + H+ [cytosol]
   Genes: WP_071396274.1

10. CO2 transporter via diffusion (CO2t)
   CO2 [extracellular space] ⇌ CO2 [cytosol]
   Genes: none (spontaneous)

11. Carnitine/butyrobetaine antiporter (CRNt7)
   Gamma-butyrobetaine [cytosol] + L-Carnitine [extracellular space] → L-Carnitine [cytosol] + Gamma-butyrobetaine [extracellular space]

12. Deoxycytidine transport in via proton symport (DCYTt2)
   Deoxycytidine [extracellular space] + H+ [extracellular space] → Deoxycytidine [cytosol] + H+ [cytosol]
   Genes: WP_071393557.1 or WP_071396556.1

13. Deoxyribose transport via ABC system (DRIBabc)
   ATP [cytosol] + H2O [cytosol] + Deoxyribose [extracellular space] → ADP [cytosol] + H+ [cytosol] + Phosphate [cytosol] + Deoxyribose [cytosol]
   Genes: WP_071393992.1 and WP_071393993.1 and WP_071393994.1 and WP_071393995.1

14. Glycolate transport via proton symport, reversible (GLYCLTt2r)
   Glycolate [extracellular space] + H+ [extracellular space] ⇌ Glycolate [cytosol] + H+ [cytosol]
   Genes: WP_071393515.1

15. Glycerol transport via channel (GLYCt)
   Glycerol [cytosol] ⇌ Glycerol [extracellular space]
   Genes: WP_071392776.1

16. Glycine reversible transport via proton symport (GLYt2r)
   Glycine [extracellular space] + H+ [extracellular space] ⇌ Glycine [cytosol] + H+ [cytosol]
   Genes: WP_071394589.1 or WP_071396185.1 or WP_071396281.1

17. Guanine reversible transport via proton symport (GUAt2r)
   Guanine [extracellular space] + H+ [extracellular space] → Guanine [cytosol] + H+ [cytosol]
   Genes: WP_071396075.1 or WP_071396369.1

18. H2O transport via diffusion (H2Ot)
   H2O [extracellular space] ⇌ H2O [cytosol]
   Genes: none (spontaneous)

19. H2St
   Hydrogen sulfide [extracellular space] ⇌ Hydrogen sulfide [cytosol]
   Genes: none (spontaneous)

20. Hypoxanthine reversible transport via proton symport (HXANt2r)
   H+ [extracellular space] + Hypoxanthine [extracellular space] → H+ [cytosol] + Hypoxanthine [cytosol]
   Genes: WP_071396075.1 or WP_071396369.1

21. Potassium reversible transport  via proton symport (Kt2r)
   H+ [extracellular space] + Potassium [extracellular space] → H+ [cytosol] + Potassium [cytosol]
   Genes: WP_071393219.1 or WP_071394307.1 or (WP_071393359.1 and WP_071395494.1)

22. L lactate reversible transport via proton symport (L_LACt2r)
   H+ [extracellular space] + L-Lactate [extracellular space] ⇌ H+ [cytosol] + L-Lactate [cytosol]
   Genes: WP_071393515.1

23. D mannose transport in via proton symport (MANt2)
   H+ [extracellular space] + D-Mannose [extracellular space] → H+ [cytosol] + D-Mannose [cytosol]
   Genes: WP_071392933.1

24. Sodium proton antiporter  HNA is 11 (NAt3_1)
   Sodium [cytosol] + H+ [extracellular space] → H+ [cytosol] + Sodium [extracellular space]
   Genes: WP_071393694.1 or WP_071393695.1 or WP_071393696.1 or WP_071393697.1 or WP_071393698.1 or WP_071393699.1 or WP_071393700.1 or WP_071393927.1 or WP_071394086.1 or WP_071394426.1 or WP_071396214.1

25. Ammonia reversible transport (NH4t)
   Ammonium [extracellular space] ⇌ Ammonium [cytosol]
   Genes: WP_071394495.1 (can also be spontaneous)

26. NO transport (diffusion) (NOt)
   Nitric oxide [extracellular space] ⇌ Nitric oxide [cytosol]

27. O2 transport  diffusion (O2t)
   O2 [extracellular space] ⇌ O2 [cytosol]
   Genes: none (spontaneous)

28. Phosphate reversible transport via symport (PIt2r)
   H+ [extracellular space] + Phosphate [extracellular space] ⇌ H+ [cytosol] + Phosphate [cytosol]
   Genes: WP_071396074.1

29. Pantothenate reversible transport via proton symport (PNTOt2)
   H+ [extracellular space] + (R)-Pantothenate [extracellular space] ⇌ H+ [cytosol] + (R)-Pantothenate [cytosol]
   Genes: WP_071393789.1

30. Pantothenate sodium symporter (PNTOt4)
   Sodium [extracellular space] + (R)-Pantothenate [extracellular space] ⇌ Sodium [cytosol] + (R)-Pantothenate [cytosol]
   Genes: WP_071396112.1

31. L proline reversible transport via proton symport (PROt2r)
   H+ [extracellular space] + L-Proline [extracellular space] ⇌ H+ [cytosol] + L-Proline [cytosol]
   Genes: WP_071394427.1 or WP_071394589.1 or WP_071396248.1 or WP_071396335.1

32. Na+/Proline-L symporter (PROt4)
   Sodium [extracellular space] + L-Proline [extracellular space] → Sodium [cytosol] + L-Proline [cytosol]
   Genes: WP_071394427.1

33. Pyridoxine transport via diffusion (PYDXNtr)
   Pyridoxine [extracellular space] ⇌ Pyridoxine [cytosol]

34. L-serine via sodium symport (SERt4)
   Sodium [extracellular space] + L-Serine [extracellular space] → Sodium [cytosol] + L-Serine [cytosol]
   Genes: WP_071396282.1

35. SO4t4 2 (SO4t4_2)
   2 Sodium [extracellular space] + Sulfate [extracellular space] → 2 Sodium [cytosol] + Sulfate [cytosol]
   Genes: WP_071394175.1

36. Spermidine transport out via proton antiport (SPMDt3)
   Spermidine [cytosol] + H+ [extracellular space] → H+ [cytosol] + Spermidine [extracellular space]
   Genes: WP_071396299.1

37. Succinate transport via proton symport (SUCCt2r)
   H+ [extracellular space] + Succinate [extracellular space] ⇌ H+ [cytosol] + Succinate [cytosol]
   Genes: WP_071396184.1

38. Thiamine transport in via proton symport (THMt2)
   H+ [extracellular space] + Thiamin [extracellular space] → H+ [cytosol] + Thiamin [cytosol]

39. L-threonine  via sodium symport (THRt4)
   Sodium [extracellular space] + L-Threonine [extracellular space] → Sodium [cytosol] + L-Threonine [cytosol]
   Genes: WP_071396282.1

40. Uridine transport in via proton symport (URIt2)
   H+ [extracellular space] + Uridine [extracellular space] → H+ [cytosol] + Uridine [cytosol]
   Genes: WP_071393557.1 or WP_071396556.1

41. Orntithine reversible transport in via proton symport (ORNt2r)
   H+ [extracellular space] + Ornithine [extracellular space] → H+ [cytosol] + Ornithine [cytosol]
   Genes: WP_084786687.1

42. Putrescine/ornithine antiporter (PTRCORNt7)
   Ornithine [cytosol] + Putrescine [extracellular space] ⇌ Putrescine [cytosol] + Ornithine [extracellular space]
   Genes: WP_084786687.1

Genes: WP_071393952.1, WP_071396248.1, WP_071393383.1, WP_071396185.1, WP_071396281.1, WP_071394589.1, WP_084786687.1, WP_071396274.1, WP_071393557.1, WP_071396556.1, WP_071393992.1, WP_071393993.1, WP_071393994.1, WP_071393995.1, WP_071393515.1, WP_071392776.1, WP_071396075.1, WP_071396369.1, WP_071393219.1, WP_071394307.1, WP_071393359.1, WP_071395494.1, WP_071392933.1, WP_071393694.1, WP_071393695.1, WP_071393696.1, WP_071393697.1, WP_071393698.1, WP_071393699.1, WP_071393700.1, WP_071393927.1, WP_071394086.1, WP_071394426.1, WP_071396214.1, WP_071394495.1, WP_071396074.1, WP_071393789.1, WP_071396112.1, WP_071394427.1, WP_071396335.1, WP_071396282.1, WP_071394175.1, WP_071396299.1, WP_071396184.1